GDP-L-fucose biosynthesis via de novo pathway in Pusillimonas minor

Class: Nucleotide-sugar biosynthesis. Proteins placed by automatic annotation (unreviewed entries).

Sub-pathway: GDP-L-fucose from GDP-alpha-D-mannose
Step 2 of 2: GDP-L-fucose synthase (EC 1.1.1.271). Genes: fcl (GTU67_11695, A0A842HSE4)
  GDP-beta-L-fucose + NADP(+) = GDP-4-dehydro-alpha-D-rhamnose + NADPH + H(+) [RHEA:18885]
